Organism: Glutamicibacter arilaitensis Re117, genome GCF_000197735.1 (Actinomycetota); 21 of 26 orthologous groups of one pathway present.

- AlaS, Alanyl-tRNA synthetase (COG0013; EC 6.1.1.7): AARI_RS09435 (WP_013349074.1, 896 aa)
- ArgS, Arginyl-tRNA synthetase (COG0018; EC 6.1.1.19): AARI_RS06895 (WP_013348609.1, 547 aa)
- AspS, Aspartyl-tRNA synthetase (COG0173; EC 6.1.1.12): AARI_RS09480 (WP_013349082.1, 595 aa)
- CysS, Cysteinyl-tRNA synthetase (COG0215; EC 6.1.1.16): AARI_RS03100 (WP_013347909.1, 483 aa), AARI_RS08945 (WP_013348975.1, 420 aa)
- GatA, Asp-tRNAAsn/Glu-tRNAGln amidotransferase A subunit or related amidase (COG0154; EC 6.3.5.7): AARI_RS00660 (WP_013347462.1, 448 aa), AARI_RS04970 (WP_041648519.1, 517 aa)
- GatB, Asp-tRNAAsn/Glu-tRNAGln amidotransferase B subunit (COG0064): AARI_RS04975 (WP_013348243.1, 502 aa)
- GatC, Asp-tRNAAsn/Glu-tRNAGln amidotransferase C subunit (COG0721): AARI_RS04965 (WP_013348241.1, 98 aa)
- GRS1, Glycyl-tRNA synthetase (COG0423; EC 6.1.1.14): AARI_RS05235 (WP_013348289.1, 461 aa)
- HisS, Histidyl-tRNA synthetase (COG0124; EC 6.1.1.21): AARI_RS09485 (WP_013349083.1, 440 aa)
- IleS, Isoleucyl-tRNA synthetase (COG0060; EC 6.1.1.5): AARI_RS09955 (WP_013349172.1, 1086 aa)
- LeuS, Leucyl-tRNA synthetase (COG0495; EC 6.1.1.4): AARI_RS09285 (WP_013349043.1, 829 aa)
- LysU, Lysyl-tRNA synthetase (class II) (COG1190; EC 6.1.1.6): AARI_RS00850 (WP_013347492.1, 504 aa)
- MetG, Methionyl-tRNA synthetase (COG0143; EC 6.1.1.10): AARI_RS07790 (WP_013348772.1, 516 aa)
- PheS, Phenylalanyl-tRNA synthetase alpha subunit (COG0016; EC 6.1.1.20): AARI_RS06235 (WP_013348485.1, 359 aa)
- PheT, Phenylalanyl-tRNA synthetase beta subunit (COG0072; EC 6.1.1.20): AARI_RS06240 (WP_013348486.1, 847 aa)
- ProS, Prolyl-tRNA synthetase (COG0442; EC 6.1.1.15): AARI_RS05665 (WP_013348372.1, 595 aa)
- SerS, Seryl-tRNA synthetase (COG0172; EC 6.1.1.11): AARI_RS00680 (WP_013347466.1, 425 aa)
- TrpS, Tryptophanyl-tRNA synthetase (COG0180; EC 6.1.1.2): AARI_RS04075 (WP_013348087.1, 338 aa)
- TyrS, Tyrosyl-tRNA synthetase (COG0162; EC 6.1.1.1): AARI_RS06365 (WP_269446614.1, 439 aa)
- ThrS, Threonyl-tRNA synthetase (COG0441; EC 6.1.1.3): AARI_RS09590 (WP_013349105.1, 671 aa)
- ValS, Valyl-tRNA synthetase (COG0525; EC 6.1.1.9): AARI_RS10045 (WP_013349190.1, 872 aa)
Not found in this genome: AsnS (COG0017), GlyS (COG0751), GlyQ (COG0752), LysS (COG1384), SepRS (COG2024)

Pathway or system: Aminoacyl-tRNA synthetases.
